Organism: Synechocystis sp. PCC 6803

Inferred computationally, by protein orthology, from the curated rice pathway; names of forms and residue numbers follow that pathway's proteins.

Steps:

Step 1: 2-dehydro-3-deoxyphosphooctonate aldolase
Inputs: D-arabinose 5-phosphate + H2O + PEP
Outputs: 3-deoxy-D-manno-octulosonate 8-P + Pi
Compartment: cytosol
Catalysed by: ccmA, 3-deoxy-8-phosphooctulonate synthase activity (EC 2.5.1.55)
Where:
  D-arabinose 5-phosphate = aldehydo-D-arabinose 5-phosphate
  PEP = phosphonatoenolpyruvate
  3-deoxy-D-manno-octulosonate 8-P = 8-phospho-3-deoxy-D-manno-oct-2-ulosonic acid

Members (1): ccmA

These steps make up the pathway: CMP-KDO biosynthesis II (from D-arabinose 5-phosphate)
Plant Reactome R-SPC-1119532; GO: purine deoxyribonucleotide biosynthetic process (GO:0009153)

Part of: Carbohydrate metabolism